L-proline degradation into L-glutamate in Variovorax guangxiensis

Class: Amino-acid degradation. Proteins placed by automatic annotation (unreviewed entries).

Sub-pathway: L-glutamate from L-proline
Step 2 of 2: L-glutamate gamma-semialdehyde dehydrogenase (EC 1.2.1.88); proline dehydrogenase (EC 1.5.5.2). Genes: EAH82_15390 (A0A502DM10), GGD71_000386 (A0A840FJ15)
  L-glutamate 5-semialdehyde + NAD(+) + H2O = L-glutamate + NADH + 2 H(+) [RHEA:30235]
  L-proline + a quinone = (S)-1-pyrroline-5-carboxylate + a quinol + H(+) [RHEA:23784]
